Lysine biosynthesis in Halanaerobium congolense WG6
Subsystem of EMBL GEMs Halanaerobium congolense WG6, a genome-scale metabolic model of Halanaerobium congolense WG6. It holds 4 reactions and 3 genes.
The model file names no subsystems; reactions are grouped by the subsystem or pathway that their identifiers have in BiGG, VMH, KEGG or MetaCyc, so a group may be only a fragment of its pathway.

1. Dihydrodipicolinate reductase (NADH) reversible (DHDPRx_r), EC 1.3.1.26
   2,3-Dihydrodipicolinate + H+ + NADH <-> NAD+ + 2,3,4,5-Tetrahydrodipicolinate  (cytosol)
   Genes: C7954_RS12195 [WP_073160551_1]

2. L-2,3,4,5-tetrahydrodipicolinate N2-acetyltransferase (THPAT), EC 2.3.1.89
   Acetyl-CoA + H2O + 2,3,4,5-Tetrahydrodipicolinate -> CoA + N-Acetyl-L-2-amino-6-oxopimelate  (cytosol)
   Genes: WP_089717615.1

3. E N-acetyl-L,L-diaminopimelate aminotransferase (ADAPAT), EC 2.6.1.-
   L-Glutamate + N-Acetyl-L-2-amino-6-oxopimelate <-> 2-Oxoglutarate + N6-Acetyl-LL-2,6-diaminoheptanedioate  (cytosol)
   Genes: WP_089716218.1

4. N-acetyl-L,L-diaminopimelate deacetylase (DAPDA), EC 3.5.1.47
   H2O + N6-Acetyl-LL-2,6-diaminoheptanedioate <-> LL-2,6-Diaminoheptanedioate + Acetate  (cytosol)

Genes: WP_089716218.1, C7954_RS12195, WP_089717615.1